N-acetylneuraminate degradation in Pseudolactococcus plantarum

Class: Amino-sugar metabolism. Proteins placed by automatic annotation (unreviewed entries).

Sub-pathway: D-fructose 6-phosphate from N-acetylneuraminate
Step 5 of 5: glucosamine-6-phosphate deaminase (EC 3.5.99.6). Genes: nagB (RU87_GL001075, A0A2A5S1V8)
  alpha-D-glucosamine 6-phosphate + H2O = beta-D-fructose 6-phosphate + NH4(+) [RHEA:12172]
